Glycogen metabolism in Sciurus vulgaris

Class: Glycan biosynthesis. Proteins placed by automatic annotation (unreviewed entries).

Other members. Genes: ENSSVLG00005014219.1 (A0A8D2D0N4), PHKA1 (A0A8D2D6E6), PHKB (A0A8D2DBQ7), PHKA2 (A0A8D2E0F3)
